PpGpp biosynthesis in Halomonas beimenensis

Class: Purine metabolism. Proteins placed by automatic annotation (unreviewed entries).

Sub-pathway: ppGpp from GDP
Step 1 of 1: guanosine-3',5'-bis(diphosphate) 3'-diphosphatase (EC 3.1.7.2). Genes: spoT (BEI_3736, A0A291PCT3)
  guanosine 3',5'-bis(diphosphate) + H2O = GDP + diphosphate + H(+) [RHEA:14253]
